Pathway: Biosynthesis of unsaturated fatty acids - Tenebrio molitor (yellow mealworm)
KEGG pathway tmol01040
Organism: Tenebrio molitor (yellow mealworm) (Eukaryotes > Animals > Insects > Coleoptera)
Genes are placed on KEGG's reference pathway by orthology. The organism may not use every step.
Only part of this genome's gene assignments is listed here.
Class: Metabolism > Lipid metabolism

[beta-Oxidation, peroxisome, VLCFA (module M00861, partly present)]
1. (6Z,9Z,12Z,15Z,18Z,21Z)-Tetracosahexaenoyl-CoA => (2E,6Z,9Z,12Z,15Z,18Z,21Z)-Tetracosaheptaenoyl-CoA. (6Z,9Z,12Z,15Z,18Z,21Z)-Tetracosahexaenoyl-CoA + Oxygen <=> (2E,6Z,9Z,12Z,15Z,18Z,21Z)-Tetracosaheptaenoyl-CoA + Hydrogen peroxide (R07934, EC 1.3.3.6). Catalysed by acyl-CoA oxidase: 138126181.
2. (2E,6Z,9Z,12Z,15Z,18Z,21Z)-Tetracosaheptaenoyl-CoA => (3R,6Z,9Z,12Z,15Z,18Z,21Z)-3-Hydroxytetracosahexaenoyl-CoA. (3R,6Z,9Z,12Z,15Z,18Z,21Z)-3-Hydroxytetracosahexaenoyl-CoA <=> (2E,6Z,9Z,12Z,15Z,18Z,21Z)-Tetracosaheptaenoyl-CoA + H2O (R07935, EC 4.2.1.119). Catalysed by (3R)-3-hydroxyacyl-CoA dehydrogenase / 3a,7a,12a-trihydroxy-5b-cholest-24-enoyl-CoA hydratase / enoyl-CoA hydratase 2: 138122635.
3. (3R,6Z,9Z,12Z,15Z,18Z,21Z)-3-Hydroxytetracosahexaenoyl-CoA => (6Z,9Z,12Z,15Z,18Z,21Z)-3-Oxotetracosahexaenoyl-CoA. (3R,6Z,9Z,12Z,15Z,18Z,21Z)-3-Hydroxytetracosahexaenoyl-CoA + NAD+ <=> (6Z,9Z,12Z,15Z,18Z,21Z)-3-Oxotetracosahexaenoyl-CoA + NADH + H+ (R07936, EC 1.1.1.-). Catalysed by (3R)-3-hydroxyacyl-CoA dehydrogenase / 3a,7a,12a-trihydroxy-5b-cholest-24-enoyl-CoA hydratase / enoyl-CoA hydratase 2: 138122635.
4. (6Z,9Z,12Z,15Z,18Z,21Z)-3-Oxotetracosahexaenoyl-CoA => (4Z,7Z,10Z,13Z,16Z,19Z)-Docosahexaenoyl-CoA. Reaction R07937.
5. New starting compound: (6Z,9Z,12Z,15Z,18Z)-Tetracosapentaenoyl-CoA => (2E,6Z,9Z,12Z,15Z,18Z)-Tetracosahexaenoyl-CoA. (6Z,9Z,12Z,15Z,18Z)-Tetracosapentaenoyl-CoA + Oxygen <=> (2E,6Z,9Z,12Z,15Z,18Z)-Tetracosahexaenoyl-CoA + Hydrogen peroxide (R07950, EC 1.3.3.6). Catalysed by acyl-CoA oxidase: 138126181.
6. (2E,6Z,9Z,12Z,15Z,18Z)-Tetracosahexaenoyl-CoA => (3R,6Z,9Z,12Z,15Z,18Z)-3-Hydroxytetracosapentaenoyl-CoA. (3R,6Z,9Z,12Z,15Z,18Z)-3-Hydroxytetracosapentaenoyl-CoA <=> (2E,6Z,9Z,12Z,15Z,18Z)-Tetracosahexaenoyl-CoA + H2O (R07951, EC 4.2.1.119). Catalysed by (3R)-3-hydroxyacyl-CoA dehydrogenase / 3a,7a,12a-trihydroxy-5b-cholest-24-enoyl-CoA hydratase / enoyl-CoA hydratase 2: 138122635.
7. (3R,6Z,9Z,12Z,15Z,18Z)-3-Hydroxytetracosapentaenoyl-CoA => (6Z,9Z,12Z,15Z,18Z)-3-Oxotetracosapentaenoyl-CoA. (3R,6Z,9Z,12Z,15Z,18Z)-3-Hydroxytetracosapentaenoyl-CoA + NAD+ <=> (6Z,9Z,12Z,15Z,18Z)-3-Oxotetracosapentaenoyl-CoA + NADH + H+ (R07952, EC 1.1.1.-). Catalysed by (3R)-3-hydroxyacyl-CoA dehydrogenase / 3a,7a,12a-trihydroxy-5b-cholest-24-enoyl-CoA hydratase / enoyl-CoA hydratase 2: 138122635.
8. (6Z,9Z,12Z,15Z,18Z)-3-Oxotetracosapentaenoyl-CoA => (4Z,7Z,10Z,13Z,16Z)-Docosapentaenoyl-CoA. Reaction R07953.

[Further reactions]
Palmitoyl-CoA => 3-Oxostearoyl-CoA + CO2 + CoA. Malonyl-CoA + Palmitoyl-CoA <=> 3-Oxostearoyl-CoA + CoA + CO2 (R07758, EC 2.3.1.199). Catalysed by elongation of very long chain fatty acids protein 6: Baldspot (138130618).
3-Oxostearoyl-CoA + NADPH + H+ => NADP+ + 3-Hydroxyoctadecanoyl-CoA. 3-Oxostearoyl-CoA + NADPH + H+ <=> 3-Hydroxyoctadecanoyl-CoA + NADP+ (R07759, EC 1.1.1.330). Catalysed by 17beta-estradiol 17-dehydrogenase / very-long-chain 3-oxoacyl-CoA reductase: spidey (138139786).
3-Hydroxyoctadecanoyl-CoA => (2E)-Octadecenoyl-CoA. 3-Hydroxyoctadecanoyl-CoA <=> (2E)-Octadecenoyl-CoA + H2O (R07760, EC 4.2.1.134). Catalysed by very-long-chain (3R)-3-hydroxyacyl-CoA dehydratase: Hacd1 (138131438), Hacd2 (138137451).
NADPH + H+ + (2E)-Octadecenoyl-CoA => Stearoyl-CoA. (2E)-Octadecenoyl-CoA + NADPH + H+ <=> Stearoyl-CoA + NADP+ (R07761, EC 1.3.1.93). Catalysed by very-long-chain enoyl-CoA reductase: Sc2 (138140497).

[Modules complete in this genome]
Fatty acid elongation in endoplasmic reticulum (M00415)
